A KEGG organism pathway
Organism: Varanus komodoensis (Komodo dragon) (Eukaryotes > Animals > Reptiles > Squamata)
Projected from a reference pathway through KEGG orthologs, so not all of it need apply to this organism.

[Interactions and regulation (reference wiring, genes placed by orthology)]
  123022404 [CDH1] activates CTNNB1.
  CTNNB1 is linked to CTNNA3/CTNNA2/CTNNA1 and ARHGAP10 (relation type not given).
  ARHGAP10 activates ACTB/ACTG1/123033814 [ACTB_G1].
  CBL ubiquitinates MET.
  MET phosphorylates GAB1.
  GAB1 activates PIK3R1 group (PIK3R1, PIK3CB, PIK3CA, PIK3CD, 123029047 [PIK3R1_2_3], 123016619 [PIK3CA_B_D]) and CRK/CRKL/123032314 [CRK].
  PIK3R1 group activates CDC42.
  CDC42 activates WASL.
  WASL activates ACTR2 group (ACTR2, ACTR3B, ACTR3, ARPC5, ARPC5L, ARPC4, ARPC3, ARPC1A, ARPC1B, ARPC2, 123032620 [ACTR2]).
  ACTR2 group activates ACTB/ACTG1/123033814 [ACTB_G1].
  CRK/CRKL/123032314 [CRK] activates DOCK1.
  DOCK1 activates RAC1.
  RAC1 activates WASF1/WASF2.
  WASF1/WASF2 activates ACTR2 group.
  SRC activates CTTN/HCLS1 and PTK2.
  CTTN/HCLS1 activates DNM1/123017754 [DNM2].
  PTK2 activates BCAR1.
  BCAR1 phosphorylates PXN.
  PXN activates ACTB/ACTG1/123033814 [ACTB_G1].
  FN1 activates ITGB1/123029770 [ITGA5].
  ITGB1/123029770 [ITGA5] activates ILK.
  ILK phosphorylates PXN.
  ARHGEF26 activates RHOG/123034961 [RHOG].
  RHOG/123034961 [RHOG] activates ELMO1/ELMO2/ELMO3.
  ELMO1/ELMO2/ELMO3 activates DOCK1.
  RHOA/123024042 [RHOA] activates ACTB/ACTG1/123033814 [ACTB_G1].
  VCL activates ACTB/ACTG1/123033814 [ACTB_G1].

[Genes]
  123022404: cadherin-1-like [K05689]
  CTNNB1 (123036883): catenin beta-1 isoform X1 [K02105]
  CTNNA3 (123018389): catenin alpha-3 isoform X1 [K05691]
  CTNNA2 (123022933): catenin alpha-2 isoform X1 [K05691]
  CTNNA1 (123030318): catenin alpha-1 [K05691]
  ARHGAP10 (123023770): rho GTPase-activating protein 10 isoform X1 [K13736]
  MET (123019909): hepatocyte growth factor receptor [K05099; EC 2.7.10.1]
  GAB1 (123023732): GRB2-associated-binding protein 1 isoform X1 [K09593]
  123029047: phosphatidylinositol 3-kinase regulatory subunit gamma [K02649]
  PIK3R1 (123031202): phosphatidylinositol 3-kinase regulatory subunit alpha isoform X1 [K02649]
  123016619: phosphatidylinositol 4,5-bisphosphate 3-kinase catalytic subunit alpha isoform-like [K00922; EC 2.7.1.153]
  PIK3CB (123024863): phosphatidylinositol 4,5-bisphosphate 3-kinase catalytic subunit beta isoform isoform X1 [K00922; EC 2.7.1.153]
  PIK3CA (123025684): phosphatidylinositol 4,5-bisphosphate 3-kinase catalytic subunit alpha isoform [K00922; EC 2.7.1.153]
  PIK3CD (123031035): phosphatidylinositol 4,5-bisphosphate 3-kinase catalytic subunit delta isoform [K00922; EC 2.7.1.153]
  CRK (123023691): adapter molecule crk [K04438]
  CRKL (123030292): crk-like protein isoform X1 [K04438]
  123032314: crk-like protein [K04438]
  DOCK1 (123031150): dedicator of cytokinesis protein 1 isoform X1 [K13708]
  CDC42 (123030987): cell division control protein 42 homolog isoform X1 [K04393]
  RAC1 (123024904): ras-related C3 botulinum toxin substrate 1 isoform X1 [K04392]
  WASL (123019887): neural Wiskott-Aldrich syndrome protein isoform X1 [K23612]
  WASF1 (123021663): wiskott-Aldrich syndrome protein family member 1 [K05753]
  WASF2 (123025812): wiskott-Aldrich syndrome protein family member 2 isoform X1 [K05748]
  123032620: actin-related protein 2-B-like [K17260]
  ACTR2 (123035700): actin-related protein 2 [K17260]
  ACTR3B (123020929): actin-related protein 3B isoform X1 [K18584]
  ACTR3 (123027358): actin-related protein 3 [K18584]
  ARPC1A (123025092): actin-related protein 2/3 complex subunit 1A [K05757]
  ARPC1B (123025175): actin-related protein 2/3 complex subunit 1B [K05757]
  ARPC2 (123027366): actin-related protein 2/3 complex subunit 2 [K05758]
  ARPC3 (123028699): actin-related protein 2/3 complex subunit 3 [K05756]
  ARPC4 (123034498): actin-related protein 2/3 complex subunit 4 [K05755]
  ARPC5 (123027897): actin-related protein 2/3 complex subunit 5 [K05754]
  ARPC5L (123035225): actin-related protein 2/3 complex subunit 5-like protein isoform X1 [K05754]
  ACTB (123024932): actin, cytoplasmic 1 [K05692]
  123033814: actin, clone 302-like [K05692]
  ACTG1 (123036901): actin, cytoplasmic 2 [K05692]
  SEPTIN1 (123032251): septin-1 [K13737]
  SEPTIN2 (123024771): septin-2 [K16942]
  123028675: septin-2 [K16942]
  123025215: neuronal-specific septin-3-like [K16938]
  SEPTIN9 (123035616): septin-9 isoform X1 [K16938]
  SEPTIN3 (123036160): neuronal-specific septin-3 [K16938]
  SEPTIN6 (123021967): septin-6 isoform X1 [K16939]
  SEPTIN11 (123023087): septin-11 isoform X1 [K16939]
  SEPTIN8 (123035705): septin-8 isoform X1 [K16939]
  CBL (123028029): E3 ubiquitin-protein ligase CBL isoform X1 [K04707; EC 2.3.2.27]
  SHC1 (123032556): SHC-transforming protein 1 isoform X1 [K06279]
  SHC2 (123036581): SHC-transforming protein 2 [K17447]
  SHC3 (123031493): SHC-transforming protein 3 [K17448]
  SHC4 (123027782): SHC-transforming protein 4 isoform X1 [K17449]
  CD2AP (123030861): CD2-associated protein [K13738]
  DNM1 (123028363): dynamin-1 [K01528; EC 3.6.5.5]
  123017754: dynamin-2 isoform X1 [K23484; EC 3.6.5.5]
  CLTA (123030218): clathrin light chain A [K04644]
  CLTB (123033962): clathrin light chain B [K04645]
  CLTC (123023316): clathrin heavy chain 1 isoform X1 [K04646]
  CLTCL1 (123028619): clathrin heavy chain 2 isoform X1 [K04646]
  CAV1 (123019893): caveolin-1 isoform X1 [K06278]
  CAV2 (123019913): caveolin-2 [K12958]
  123029957: caveolin-2-like [K12958]
  123030088: caveolin-3-like [K12959]
  CTTN (123026568): src substrate cortactin isoform X1 [K06106]
  HCLS1 (123033071): hematopoietic lineage cell-specific protein isoform X1 [K06106]
  SRC (123028432): proto-oncogene tyrosine-protein kinase Src isoform X1 [K05704; EC 2.7.10.2]
  PTK2 (123035001): focal adhesion kinase 1 isoform X1 [K05725; EC 2.7.10.2]
  BCAR1 (123025466): breast cancer anti-estrogen resistance protein 1 [K05726]
  PXN (123032751): paxillin isoform X1 [K05760]
  FN1 (123024256): fibronectin isoform X1 [K05717]
  123029770: integrin alpha-5-like isoform X1 [K06484]
  ITGB1 (123020659): integrin beta-1 isoform X1 [K05719]
  ILK (123022453): integrin-linked protein kinase [K06272; EC 2.7.11.1]
  MAD2L2 (123031062): mitotic spindle assembly checkpoint protein MAD2B [K13728]
  ARHGEF26 (123024683): rho guanine nucleotide exchange factor 26 isoform X1 [K13744]
  RHOG (123017303): rho-related GTP-binding protein RhoG [K07863]
  123034961: rho-related GTP-binding protein RhoG-like [K07863]
  ELMO1 (123035834): engulfment and cell motility protein 1 isoform X1 [K12366]
  ELMO2 (123018851): engulfment and cell motility protein 2 isoform X1 [K18985]
  ELMO3 (123018058): engulfment and cell motility protein 3 [K19241]
  123024042: transforming protein RhoA-like [K04513]
  RHOA (123034124): transforming protein RhoA [K04513]
  VCL (123018307): vinculin isoform X1 [K05700]

This pathway is Bacterial invasion of epithelial cells - Varanus komodoensis (Komodo dragon).
KEGG pathway vko05100
Class: Human Diseases > Infectious disease: bacterial
